Arginine biosynthesis in Agarilytica rhodophyticola 017

Genome GCF_002157225.2 (Gammaproteobacteria); 12 of 12 orthologous groups present.

- ArgA, N-acetylglutamate synthase (COG1246; EC 2.3.1.1): BVC89_RS00275 (WP_086929306.1, 154 aa), BVC89_RS00405 (WP_086929332.1, 158 aa), BVC89_RS15080 (WP_086934630.1, 315 aa), BVC89_RS19160 (WP_245929149.1, 167 aa), BVC89_RS25495 (WP_086933915.1, 441 aa)
  L-glutamate + acetyl-CoA = N-acetyl-L-glutamate + CoA + H(+)
- ArgJ, Glutamate N-acetyltransferase (ornithine transacetylase) (COG1364; EC 2.3.1.1;EC 2.3.1.35): BVC89_RS09595 (WP_086930986.1, 407 aa)
  L-glutamate + acetyl-CoA = N-acetyl-L-glutamate + CoA + H(+); N(2)-acetyl-L-ornithine + L-glutamate = N-acetyl-L-glutamate + L-ornithine
- ArgB, N-acetylglutamate kinase (COG0548; EC 2.7.2.8): BVC89_RS25495 (WP_086933915.1, 441 aa), BVC89_RS27070 (WP_086934209.1, 301 aa)
  N-acetyl-L-glutamate + ATP = N-acetyl-L-glutamyl 5-phosphate + ADP
- ArgC, N-acetyl-gamma-glutamylphosphate reductase (COG0002; EC 1.2.1.38): BVC89_RS09475 (WP_086930964.1, 347 aa)
  N-acetyl-L-glutamate 5-semialdehyde + phosphate + NADP(+) = N-acetyl-L-glutamyl 5-phosphate + NADPH + H(+)
- ArgD, Acetylornithine aminotransferase (COG0160; EC 2.6.1.11): BVC89_RS19840 (WP_086932867.1, 474 aa)
  N(2)-acetyl-L-ornithine + 2-oxoglutarate = N-acetyl-L-glutamate 5-semialdehyde + L-glutamate
- ArgD, Acetylornithine aminotransferase (COG4992; EC 2.6.1.11;EC 2.6.1.17): BVC89_RS23440 (WP_086933536.1, 387 aa)
  N(2)-acetyl-L-ornithine + 2-oxoglutarate = N-acetyl-L-glutamate 5-semialdehyde + L-glutamate; N-succinyl-(2S,6S)-2,6-diaminopimelate + 2-oxoglutarate = (S)-2-succinylamino-6-oxoheptanedioate + L-glutamate
- ArgE, Acetylornithine deacetylase (COG0624; EC 3.5.1.16): BVC89_RS01300 (WP_086929498.1, 404 aa), BVC89_RS20505 (WP_086934697.1, 377 aa), BVC89_RS24175 (WP_086934734.1, 420 aa)
  N(2)-acetyl-L-ornithine + H2O = L-ornithine + acetate
- CarA, Carbamoylphosphate synthase small subunit (COG0505; EC 6.3.5.5): BVC89_RS08545 (WP_173780753.1, 384 aa)
  hydrogencarbonate + L-glutamine + 2 ATP + H2O = carbamoyl phosphate + L-glutamate + 2 ADP + phosphate + 2 H(+)
- CarB, Carbamoylphosphate synthase large subunit (COG0458; EC 6.3.5.5): BVC89_RS08550 (WP_086930789.1, 1073 aa)
  hydrogencarbonate + L-glutamine + 2 ATP + H2O = carbamoyl phosphate + L-glutamate + 2 ADP + phosphate + 2 H(+)
- ArgF, Ornithine carbamoyltransferase (COG0078; EC 2.1.3.3): BVC89_RS23445 (WP_086933537.1, 303 aa)
  carbamoyl phosphate + L-ornithine = L-citrulline + phosphate + H(+)
- ArgG, Argininosuccinate synthase (COG0137; EC 6.3.4.5): BVC89_RS04535 (WP_086930056.1, 407 aa)
  L-citrulline + L-aspartate + ATP = 2-(N(omega)-L-arginino)succinate + AMP + diphosphate + H(+)
- ArgH, Argininosuccinate lyase (COG0165; EC 4.3.2.1): BVC89_RS27045 (WP_086934204.1, 464 aa)
  2-(N(omega)-L-arginino)succinate = fumarate + L-arginine
